# Biosynthesis of various antibiotics - Achromobacter sp. B7
KEGG pathway achb00998
Organism: Achromobacter sp. B7 (Prokaryotes > Bacteria > Betaproteobacteria > Achromobacter)
Derived from the reference map by orthology, which does not show that the pathway is active here.
Class: Metabolism > Biosynthesis of other secondary metabolites

[Reactions]
Anthraniloyl-CoA => 2-Methylquinolin-4-ol. Anthraniloyl-CoA + 2 Malonyl-CoA <=> 2-Methylquinolin-4-ol + 3 CO2 + 3 CoA (R12049, EC 2.3.1.-). Catalysed by acyl carrier protein: DVB37_05985, DVB37_09360, DVB37_09365.
Phosphoenolpyruvate <=> 3-Phosphonopyruvate (R00661, EC 5.4.2.9). Catalysed by phosphoenolpyruvate phosphomutase: DVB37_20080.
